# Sulfur relay system - Altererythrobacter rubellus
KEGG pathway arue04122
Organism: Altererythrobacter rubellus (Prokaryotes > Bacteria > Alphaproteobacteria > Altererythrobacter)
The steps and any description are KEGG's general ones. This genome's genes are matched to them by orthology.
Only part of this genome's gene assignments is listed here.
Class: Genetic Information Processing > Folding, sorting and degradation

## Genes
  mnmA (QQX03_02335): tRNA-uridine 2-sulfurtransferase [K00566; EC 2.8.1.13]
  QQX03_09885: sulfurtransferase [K01011; EC 2.8.1.1, 2.8.1.2]
  QQX03_06465: molybdenum cofactor biosynthesis protein MoaE [K03635; EC 2.8.1.12]
  moaC (QQX03_07415): cyclic pyranopterin monophosphate synthase [K03637; EC 4.6.1.17]
  moaB (QQX03_07060): molybdopterin adenylyltransferase [K03638; EC 2.7.7.75]
  moaA (QQX03_06455): GTP 3',8-cyclase [K03639; EC 4.1.99.22]
